Organism: Vaccinium macrocarpon
Source: MapMan bin assignment (PLAZA 5.0)

Genes assigned to this bin (1):
- vmacro21524

MapMan bin: Photosynthesis > photophosphorylation > photosystem I > LHC-I complex > component LHCa5
Identifier: 1.1.4.1.5
Parent bin: Photosynthesis > photophosphorylation > photosystem I > LHC-I complex
